Mycobacterium canetti ET1291
============================

Carbohydrate-active enzymes of this genome, by CAZy family (locus or protein name [GenBank protein]).
Taxonomy ID: 78331
Lineage: cellular organisms; Bacteria; Bacillati; Actinomycetota; Actinomycetes; Mycobacteriales; Mycobacteriaceae; Mycobacterium; Mycobacterium tuberculosis complex
Glycoside Hydrolases (GH) in 32 proteins; GlycosylTransferases (GT) in 46 proteins; Carbohydrate Esterases (CE) in 14 proteins; Carbohydrate-Binding Modules (CBM) in 6 proteins

GH3 (2): MUW33_256 (LpqI) [WRO40263.1]; MUW33_200 (BglS) [WRO40209.1]
GH5 (1): MUW33_3238 [WRO43184.1]
GH6 (1): MUW33_65 (Cela1) [WRO40076.1]
GH12 (1): MUW33_1138 (Cela2B) (fragment) [WRO41125.1]
GH13 (4): MUW33_1386 (GlgE) [WRO41365.1]; MUW33_2603 (AglA) [WRO42552.1]; MUW33_1636 (TreY) [WRO41605.1]; MUW33_137 (TreS) [WRO40147.1]
GH15 (1): MUW33_2535 [WRO42480.1]
GH16 (1): MUW33_329 [WRO40338.1]
GH38 (1): MUW33_673 [WRO40674.1]
GH57 (1): MUW33_3171 [WRO43118.1]
GH65 (2): MUW33_2117 (Otsb1) [WRO42067.1]; MUW33_3568 [WRO43486.1]
GH76 (1): MUW33_379 [WRO40387.1]
GH77 (1): MUW33_1883 (MalQ) [WRO41834.1]
GH92 (1): MUW33_613 [WRO40613.1]
GH183 (2): MUW33_3879 [WRO43790.1]; MUW33_1847 [WRO41801.1]
GHnc (9): MUW33_1981 (RpfC) [WRO41934.1]; MUW33_1050 (RpfB) [WRO41040.1]; MUW33_1062 (LpqU) [WRO41053.1]; MUW33_2583 (RpfE) [WRO42530.1]; MUW33_2654 [WRO42605.1]; MUW33_1281 [WRO41261.1]; MUW33_2521 (RpfD) [WRO42463.1]; MUW33_4076 [WRO43975.1]; MUW33_897 (RpfA) [WRO40892.1]
GT1 (5): MUW33_2870 [WRO42824.1]; MUW33_1593 [WRO41565.1]; MUW33_3097 [WRO43045.1]; MUW33_3094 [WRO43041.1]; MUW33_1591 [WRO41563.1]
GT2 (14): MUW33_3092 [WRO43039.1]; MUW33_3957 (Glft1) [WRO43863.1]; MUW33_3421 (Wbbl1) [WRO43352.1]; MUW33_1583 [WRO41555.1]; MUW33_3803 [WRO43715.1]; MUW33_3982 (Glft2) [WRO43888.1]; MUW33_2168 (Ppm1) [WRO42117.1]; MUW33_1571 [WRO41543.1]; MUW33_1585 [WRO41557.1]; MUW33_3961 [WRO43867.1]; MUW33_1581 [WRO41553.1]; MUW33_1586 [WRO41559.1]; MUW33_722 [WRO40723.1]; MUW33_567 (fragment) [WRO40568.1]
GT4 (8): MUW33_1263 (GlgA) [WRO41243.1]; MUW33_3172 [WRO43119.1]; MUW33_2742 (PimA) [WRO42692.1]; MUW33_2315 (PimB) [WRO42259.1]; MUW33_1849 [WRO41803.1]; MUW33_241 [WRO40249.1]; MUW33_508 (MshA) [WRO40512.1]; MUW33_585 (MgtA) [WRO40586.1]
GT20 (1): MUW33_3659 (OtsA) [WRO43572.1]
GT28 (1): MUW33_2282 (MurG) [WRO42226.1]
GT35 (1): MUW33_1387 (GlgP) [WRO41366.1]
GT39 (1): MUW33_1043 [WRO41033.1]
GT51 (2): MUW33_3852 (Pona2) [WRO43763.1]; MUW33_55 (Pona1) [WRO40066.1]
GT53 (3): MUW33_3970 (EmbB) [WRO43876.1]; MUW33_3969 (EmbA) [WRO43875.1]; MUW33_3968 (EmbC) [WRO43874.1]
GT81 (1): MUW33_1259 (GpgS) [WRO41239.1]
GT83 (1): MUW33_1704 [WRO41672.1]
GT85 (1): MUW33_3967 (AftA) [WRO43873.1]
GT87 (2): MUW33_1209 (PimE) [WRO41191.1]; MUW33_2308 [WRO42252.1]
GT89 (1): MUW33_3979 (AftB) [WRO43885.1]
GT119 (2): MUW33_2283 (FtsW) [WRO42227.1]; MUW33_22 (RodA) [WRO40034.1]
GTnc (2): MUW33_2806 (AftC) [WRO42756.1]; MUW33_1592 (Wbbl2) [WRO41564.1]
CE1 (4): MUW33_3977 (FbpD) [WRO43883.1]; MUW33_3978 (FbpA) [WRO43884.1]; MUW33_1983 (FbpB) [WRO41936.1]; MUW33_140 (FbpC) [WRO40150.1]
CE4 (1): MUW33_1144 [WRO41131.1]
CE5 (6): MUW33_2091 (Cfp21) [WRO42043.1]; MUW33_3625 (Cut3) [WRO43536.1]; MUW33_1852 (Cut1) [WRO41806.1]; MUW33_2424 (Cut2) [WRO42371.1]; MUW33_3896 (Cut5B) [WRO43807.1]; MUW33_3626 (Cut4) [WRO43537.1]
CE9 (1): MUW33_3499 (NagA) [WRO43423.1]
CE14 (2): MUW33_1221 (MshB) [WRO41203.1]; MUW33_1130 (McA) [WRO41115.1]
CBM2 (1): MUW33_2095A [WRO42046.1]
CBM13 (1): MUW33_1478 [WRO41455.1]
CBM48+GH13 (3): MUW33_1385 (GlgB) [WRO41364.1]; MUW33_1635 (TreZ) [WRO41604.1]; MUW33_1637 (TreX) [WRO41606.1]
CBM50+CBM50+CBM50 (1): MUW33_1343 [WRO41323.1]